Protein glycosylation in Jaculus jaculus

Class: Protein modification. Proteins placed by automatic annotation (unreviewed entries).

Member: alpha-1,3-mannosyl-glycoprotein 2-beta-N-acetylglucosaminyltransferase (EC 2.4.1.101). Genes: Mgat1 (A0A8C5K1Q9), LOC101601144 (A0A8C5NX84)
  N(4)-(alpha-D-Man-(1->3)-[alpha-D-Man-(1->3)-[alpha-D-Man-(1->6)]-alpha-D-Man-(1->6)]-beta-D-Man-(1->4)-beta-D-GlcNAc-(1->4)-beta-D-GlcNAc)-L-asparaginyl-[protein] (N-glucan mannose isomer 5A1,2) + UDP-N-acetyl-alpha-D-glucosamine = N(4)-{beta-D-GlcNAc-(1->2)-alpha-D-Man-(1->3)-[alpha-D-Man-(1->3)-[alpha-D-Man-(1->6)]-alpha-D-Man-(1->6)]-beta-D-Man-(1->4)-beta-D-GlcNAc-(1->4)-beta-D-GlcNAc}-L-asparaginyl-[protein] + UDP + H(+) [RHEA:11456]
Member: D-ribitol-5-phosphate cytidylyltransferase (EC 2.7.7.40). Genes: Crppa (A0A8C5KGH3)
  D-ribitol 5-phosphate + CTP + H(+) = CDP-L-ribitol + diphosphate [RHEA:12456]
  D-ribulose 5-phosphate + CTP + H(+) = CDP-D-ribulose + diphosphate [RHEA:53612]
  D-ribose 5-phosphate + CTP + H(+) = CDP-D-ribose + diphosphate [RHEA:53872]
Member: alpha-1,6-mannosyl-glycoprotein 2-beta-N-acetylglucosaminyltransferase (EC 2.4.1.143). Genes: Mgat2 (A0A8C5KH15)
  an N(4)-{beta-D-GlcNAc-(1->2)-alpha-D-Man-(1->3)-[alpha-D-Man-(1->6)]-beta-D-Man-(1->4)-beta-D-GlcNAc-(1->4)-beta-D-GlcNAc}-L-asparaginyl-[protein] + UDP-N-acetyl-alpha-D-glucosamine = N(4)-{beta-D-GlcNAc-(1->2)-alpha-D-Man-(1->3)-[beta-D-GlcNAc-(1->2)-alpha-D-Man-(1->6)]-beta-D-Man-(1->4)-beta-D-GlcNAc-(1->4)-beta-D-GlcNAc}-L-asparaginyl-[protein] + UDP + H(+) [RHEA:12941]
Member: glycoprotein 6-alpha-L-fucosyltransferase (EC 2.4.1.68). Genes: Fut8 (A0A8C5LB24)
  N(4)-{beta-D-GlcNAc-(1->2)-alpha-D-Man-(1->3)-[beta-D-GlcNAc-(1->2)-alpha-D-Man-(1->6)]-beta-D-Man-(1->4)-beta-D-GlcNAc-(1->4)-beta-D-GlcNAc}-L-asparaginyl-[protein] + GDP-beta-L-fucose = an N(4)-{beta-D-GlcNAc-(1->2)-alpha-D-Man-(1->3)-[beta-D-GlcNAc-(1->2)-alpha-D-Man-(1->6)]-beta-D-Man-(1->4)-beta-D-GlcNAc-(1->4)-[alpha-L-Fuc-(1->6)]-beta-D-GlcNAc}-L-asparaginyl-[protein] + GDP + H(+) [RHEA:12985]
Member: UDP-N-acetylglucosamine--dolichyl-phosphate N-acetylglucosaminephosphotransferase (EC 2.7.8.15). Genes: Dpagt1 (A0A8C5L6I4)
  a di-trans,poly-cis-dolichyl phosphate + UDP-N-acetyl-alpha-D-glucosamine = an N-acetyl-alpha-D-glucosaminyl-diphospho-di-trans,poly-cis-dolichol + UMP [RHEA:13289]
Member: dolichyldiphosphatase (EC 3.6.1.43). Genes: Dolpp1 (A0A8C5LIG7)
  a di-trans,poly-cis-dolichyl diphosphate + H2O = a di-trans,poly-cis-dolichyl phosphate + phosphate + H(+) [RHEA:14385]
Member: xylosylprotein 4-beta-galactosyltransferase (EC 2.4.1.133). Genes: B4galt7 (A0A8C5KWS5)
  3-O-(beta-D-xylosyl)-L-seryl-[protein] + UDP-alpha-D-galactose = 3-O-(beta-D-galactosyl-(1->4)-beta-D-xylosyl)-L-seryl-[protein] + UDP + H(+) [RHEA:15297]
Member: N-acetylgalactosaminide beta-1,3-galactosyltransferase (EC 2.4.1.122). Genes: ENSJJAG00000021508.1 (A0A8C5LEE6)
  an N-acetyl-alpha-D-galactosaminyl derivative + UDP-alpha-D-galactose = a beta-D-galactosyl-(1->3)-N-acetyl-alpha-D-galactosaminyl derivative + UDP + H(+) [RHEA:15621]
Member: N-acetylgalactosaminide beta-1,3-galactosyltransferase (EC 2.4.1.122). Genes: C1galt1 (A0A8C5LMV7)
  an N-acetyl-alpha-D-galactosaminyl derivative + UDP-alpha-D-galactose = a beta-D-galactosyl-(1->3)-N-acetyl-alpha-D-galactosaminyl derivative + UDP + H(+) [RHEA:15621]
  a 3-O-[N-acetyl-alpha-D-galactosaminyl]-L-seryl-[protein] + UDP-alpha-D-galactose = a 3-O-[beta-D-galactosyl-(1->3)-N-acetyl-alpha-D-galactosaminyl]-L-seryl-[protein] + UDP + H(+) [RHEA:56200]
  a 3-O-[N-acetyl-alpha-D-galactosaminyl]-L-threonyl-[protein] + UDP-alpha-D-galactose = a 3-O-[beta-D-galactosyl-(1->3)-N-acetyl-alpha-D-galactosaminyl]-L-threonyl-[protein] + UDP + H(+) [RHEA:56196]
Member: alpha-1,6-mannosyl-glycoprotein 6-beta-N-acetylglucosaminyltransferase (EC 2.4.1.155). Genes: Mgat5b (A0A8C5KFB9), Mgat5 (A0A8C5KPB5)
  N(4)-{beta-D-GlcNAc-(1->2)-[beta-D-GlcNAc-(1->4)]-alpha-D-Man-(1->3)-[beta-D-GlcNAc-(1->2)-alpha-D-Man-(1->6)]-beta-D-Man-(1->4)-beta-D-GlcNAc-(1->4)-beta-D-GlcNAc}-L-asparaginyl-[protein] + UDP-N-acetyl-alpha-D-glucosamine = N(4)-{beta-D-GlcNAc-(1->2)-[beta-D-GlcNAc-(1->4)]-alpha-D-Man-(1->3)-[beta-D-GlcNAc-(1->2)-[beta-D-GlcNAc-(1->6)]-alpha-D-Man-(1->6)]-beta-D-Man-(1->4)-beta-D-GlcNAc-(1->4)-beta-D-GlcNAc}-L-asparaginyl-[protein] + UDP + H(+) [RHEA:16921]
Member: dolichyl-phosphate-mannose--protein mannosyltransferase (EC 2.4.1.109). Genes: Pomt1 (A0A8C5KYR5)
  a di-trans,poly-cis-dolichyl beta-D-mannosyl phosphate + L-seryl-[protein] = 3-O-(alpha-D-mannosyl)-L-seryl-[protein] + a di-trans,poly-cis-dolichyl phosphate + H(+) [RHEA:17377]
  a di-trans,poly-cis-dolichyl beta-D-mannosyl phosphate + L-threonyl-[protein] = 3-O-(alpha-D-mannosyl)-L-threonyl-[protein] + a di-trans,poly-cis-dolichyl phosphate + H(+) [RHEA:53396]
Member: N-acetyllactosamine synthase (EC 2.4.1.90). Genes: B4galt2 (A0A8C5K5T0), B4galt4 (A0A8C5KC30), B4galt1 (A0A8C5KSU8)
  N-acetyl-D-glucosamine + UDP-alpha-D-galactose = beta-D-galactosyl-(1->4)-N-acetyl-D-glucosamine + UDP + H(+) [RHEA:17745]
Member: N-acetyllactosamine synthase (EC 2.4.1.90); neolactotriaosylceramide beta-1,4-galactosyltransferase (EC 2.4.1.275); beta-N-acetylglucosaminylglycopeptide beta-1,4-galactosyltransferase (EC 2.4.1.38). Genes: ENSJJAG00000000169.1 (A0A8C5NTX9)
  N-acetyl-D-glucosamine + UDP-alpha-D-galactose = beta-D-galactosyl-(1->4)-N-acetyl-D-glucosamine + UDP + H(+) [RHEA:17745]
  a beta-D-GlcNAc-(1->3)-beta-D-Gal-(1->4)-beta-D-Glc-(1<->1)-Cer(d18:1(4E)) + UDP-alpha-D-galactose = a neolactoside nLc4Cer(d18:1(4E)) + UDP + H(+) [RHEA:31499]
  an N-acetyl-beta-D-glucosaminyl derivative + UDP-alpha-D-galactose = a beta-D-galactosyl-(1->4)-N-acetyl-beta-D-glucosaminyl derivative + UDP + H(+) [RHEA:22932]
  a neolactoside IV(3)-beta-GlcNAc-nLc4Cer + UDP-alpha-D-galactose = a neolactoside nLc6Cer + UDP + H(+) [RHEA:62548]
  a beta-D-glucosylceramide + UDP-alpha-D-galactose = a beta-D-galactosyl-(1->4)-beta-D-glucosyl-(1<->1)-ceramide + UDP + H(+) [RHEA:62552]
Member: N-acetyllactosamine synthase (EC 2.4.1.90); neolactotriaosylceramide beta-1,4-galactosyltransferase (EC 2.4.1.275); beta-N-acetylglucosaminylglycopeptide beta-1,4-galactosyltransferase (EC 2.4.1.38). Genes: B4galt3 (A0A8C5LC54)
  N-acetyl-D-glucosamine + UDP-alpha-D-galactose = beta-D-galactosyl-(1->4)-N-acetyl-D-glucosamine + UDP + H(+) [RHEA:17745]
  a beta-D-GlcNAc-(1->3)-beta-D-Gal-(1->4)-beta-D-Glc-(1<->1)-Cer(d18:1(4E)) + UDP-alpha-D-galactose = a neolactoside nLc4Cer(d18:1(4E)) + UDP + H(+) [RHEA:31499]
  an N-acetyl-beta-D-glucosaminyl derivative + UDP-alpha-D-galactose = a beta-D-galactosyl-(1->4)-N-acetyl-beta-D-glucosaminyl derivative + UDP + H(+) [RHEA:22932]
  a beta-D-glucosylceramide + UDP-alpha-D-galactose = a beta-D-galactosyl-(1->4)-beta-D-glucosyl-(1<->1)-ceramide + UDP + H(+) [RHEA:62552]
  a neolactoside IV(3)-beta-GlcNAc-nLc4Cer + UDP-alpha-D-galactose = a neolactoside nLc6Cer + UDP + H(+) [RHEA:62548]
Member: N-acetylglucosaminyl-proteoglycan 4-beta-glucuronosyltransferase (EC 2.4.1.225). Genes: ENSJJAG00000014277.1 (A0A8C5KLD7), Ext1 (A0A8C5P324)
  3-O-{alpha-D-GlcNAc-[(1->4)-beta-D-GlcA-(1->4)-alpha-D-GlcNAc](n)-(1->4)-beta-D-GlcA-(1->3)-beta-D-Gal-(1->3)-beta-D-Gal-(1->4)-beta-D-Xyl}-L-seryl-[protein] + UDP-alpha-D-glucuronate = 3-O-{[(1->4)-beta-D-GlcA-(1->4)-alpha-D-GlcNAc](n+1)-(1->4)-beta-D-GlcA-(1->3)-beta-D-Gal-(1->3)-beta-D-Gal-(1->4)-beta-D-Xyl}-L-seryl-[protein] + UDP + H(+) [RHEA:20908]
Member: dolichyl-phosphate beta-D-mannosyltransferase (EC 2.4.1.83). Genes: Dpm1 (A0A8C5KJG7)
  a di-trans,poly-cis-dolichyl phosphate + GDP-alpha-D-mannose = a di-trans,poly-cis-dolichyl beta-D-mannosyl phosphate + GDP [RHEA:21184]
Member: dolichyl-diphosphooligosaccharide--protein glycotransferase (EC 2.4.99.18). Genes: Stt3b (A0A8C5KDA4), Stt3a (A0A8C5KXL5)
  a di-trans,poly-cis-dolichyl diphosphooligosaccharide + L-asparaginyl-[protein] = N(4)-(oligosaccharide-(1->4)-N-acetyl-beta-D-glucosaminyl-(1->4)-N-acetyl-beta-D-glucosaminyl)-L-asparaginyl-[protein] + a di-trans,poly-cis-dolichyl diphosphate + H(+) [RHEA:22980]
Member: galactosylgalactosylxylosylprotein 3-beta-glucuronosyltransferase (EC 2.4.1.135). Genes: B3gat1 (A0A8C5JU31), B3gat2 (A0A8C5L4V4), B3gat3 (A0A8C5LLA6)
  3-O-(beta-D-galactosyl-(1->3)-beta-D-galactosyl-(1->4)-beta-D-xylosyl)-L-seryl-[protein] + UDP-alpha-D-glucuronate = 3-O-(beta-D-GlcA-(1->3)-beta-D-Gal-(1->3)-beta-D-Gal-(1->4)-beta-D-Xyl)-L-seryl-[protein] + UDP + H(+) [RHEA:24168]
Member: GDP-Man:Man1GlcNAc2-PP-dolichol alpha-1,3-mannosyltransferase (EC 2.4.1.132); GDP-Man:Man2GlcNAc2-PP-dolichol alpha-1,6-mannosyltransferase (EC 2.4.1.257). Genes: Alg2 (A0A8C5K1A5)
  a beta-D-Man-(1->4)-beta-D-GlcNAc-(1->4)-alpha-D-GlcNAc-diphospho-di-trans,poly-cis-dolichol + GDP-alpha-D-mannose = an alpha-D-Man-(1->3)-beta-D-Man-(1->4)-beta-D-GlcNAc-(1->4)-alpha-D-GlcNAc-diphospho-di-trans,poly-cis-dolichol + GDP + H(+) [RHEA:29515]
  an alpha-D-Man-(1->3)-beta-D-Man-(1->4)-beta-D-GlcNAc-(1->4)-alpha-D-GlcNAc-diphospho-di-trans,poly-cis-dolichol + GDP-alpha-D-mannose = an alpha-D-Man-(1->3)-[alpha-D-Man-(1->6)]-beta-D-Man-(1->4)-beta-D-GlcNAc-(1->4)-alpha-D-GlcNAc-diphospho-di-trans,poly-cis-dolichol + GDP + H(+) [RHEA:29519]
  an alpha-D-Man-(1->6)-beta-D-Man-(1->4)-beta-D-GlcNAc-(1->4)-alpha-D-GlcNAc-diphospho-di-trans,poly-cis-dolichol + GDP-alpha-D-mannose = an alpha-D-Man-(1->3)-[alpha-D-Man-(1->6)]-beta-D-Man-(1->4)-beta-D-GlcNAc-(1->4)-alpha-D-GlcNAc-diphospho-di-trans,poly-cis-dolichol + GDP + H(+) [RHEA:79027]
  a beta-D-Man-(1->4)-beta-D-GlcNAc-(1->4)-alpha-D-GlcNAc-diphospho-di-trans,poly-cis-dolichol + GDP-alpha-D-mannose = an alpha-D-Man-(1->6)-beta-D-Man-(1->4)-beta-D-GlcNAc-(1->4)-alpha-D-GlcNAc-diphospho-di-trans,poly-cis-dolichol + GDP + H(+) [RHEA:79023]
Member: GDP-Man:Man3GlcNAc2-PP-dolichol alpha-1,2-mannosyltransferase (EC 2.4.1.131). Genes: Alg11 (A0A8C5L6Y8)
  an alpha-D-Man-(1->3)-[alpha-D-Man-(1->6)]-beta-D-Man-(1->4)-beta-D-GlcNAc-(1->4)-alpha-D-GlcNAc-diphospho-di-trans,poly-cis-dolichol + 2 GDP-alpha-D-mannose = an alpha-D-Man-(1->2)-alpha-D-Man-(1->2)-alpha-D-Man-(1->3)-[alpha-D-Man-(1->6)]-beta-D-Man-(1->4)-beta-D-GlcNAc-(1->4)-alpha-D-GlcNAc-diphospho-di-trans,poly-cis-dolichol + 2 GDP + 2 H(+) [RHEA:29523]
Member: dolichyl-P-Man:Man5GlcNAc2-PP-dolichol alpha-1,3-mannosyltransferase (EC 2.4.1.258). Genes: Alg3 (A0A8C5NU22)
  an alpha-D-Man-(1->2)-alpha-D-Man-(1->2)-alpha-D-Man-(1->3)-[alpha-D-Man-(1->6)]-beta-D-Man-(1->4)-beta-D-GlcNAc-(1->4)-alpha-D-GlcNAc-diphospho-di-trans,poly-cis-dolichol + a di-trans,poly-cis-dolichyl beta-D-mannosyl phosphate = an alpha-D-Man-(1->2)-alpha-D-Man-(1->2)-alpha-D-Man-(1->3)-[alpha-D-Man-(1->3)-alpha-D-Man-(1->6)]-beta-D-Man-(1->4)-beta-D-GlcNAc-(1->4)-alpha-D-GlcNAc-diphospho-di-trans,poly-cis-dolichol + a di-trans,poly-cis-dolichyl phosphate + H(+) [RHEA:29527]
Member: dolichyl-P-Man:Man7GlcNAc2-PP-dolichol alpha-1,6-mannosyltransferase (EC 2.4.1.260). Genes: Alg12 (A0A8C5LEA1)
  an alpha-D-Man-(1->2)-alpha-D-Man-(1->2)-alpha-D-Man-(1->3)-[alpha-D-Man-(1->2)-alpha-D-Man-(1->3)-alpha-D-Man-(1->6)]-beta-D-Man-(1->4)-beta-D-GlcNAc-(1->4)-alpha-D-GlcNAc-diphospho-di-trans,poly-cis-dolichol + a di-trans,poly-cis-dolichyl beta-D-mannosyl phosphate = an alpha-D-Man-(1->2)-alpha-D-Man-(1->2)-alpha-D-Man-(1->3)-[alpha-D-Man-(1->2)-alpha-D-Man-(1->3)-[alpha-D-Man-(1->6)]-alpha-D-Man-(1->6)]-beta-D-Man-(1->4)-beta-D-GlcNAc-(1->4)-alpha-D-GlcNAc-diphospho-di-trans,poly-cis-dolichol + a di-trans,poly-cis-dolichyl phosphate + H(+) [RHEA:29535]
Member: dolichyl-P-Glc:Man9GlcNAc2-PP-dolichol alpha-1,3-glucosyltransferase (EC 2.4.1.267). Genes: Alg6 (A0A8C5KFF2)
  an alpha-D-Man-(1->2)-alpha-D-Man-(1->2)-alpha-D-Man-(1->3)-[alpha-D-Man-(1->2)-alpha-D-Man-(1->3)-[alpha-D-Man-(1->2)-alpha-D-Man-(1->6)]-alpha-D-Man-(1->6)]-beta-D-Man-(1->4)-beta-D-GlcNAc-(1->4)-alpha-D-GlcNAc-diphospho-di-trans,poly-cis-dolichol + a di-trans,poly-cis-dolichyl beta-D-glucosyl phosphate = an alpha-D-Glc-(1->3)-alpha-D-Man-(1->2)-alpha-D-Man-(1->2)-alpha-D-Man-(1->3)-[alpha-D-Man-(1->2)-alpha-D-Man-(1->3)-[alpha-D-Man-(1->2)-alpha-D-Man-(1->6)]-alpha-D-Man-(1->6)]-beta-D-Man-(1->4)-beta-D-GlcNAc-(1->4)-alpha-D-GlcNAc-diphospho-di-trans,poly-cis-dolichol + a di-trans,poly-cis-dolichyl phosphate + H(+) [RHEA:30635]
Member: glucosylceramide beta-1,4-galactosyltransferase (EC 2.4.1.274). Genes: B4galt6 (A0A8C5JXD2), B4galt5 (A0A8C5LF20)
  a beta-D-glucosyl-(1<->1')-N-acylsphing-4-enine + UDP-alpha-D-galactose = a beta-D-Gal-(1->4)-beta-D-Glc-(1<->1)-Cer(d18:1(4E)) + UDP + H(+) [RHEA:31495]
Member. Genes: B4gat1 (A0A8C5KWP3)
  3-O-[beta-D-Xyl-(1->4)-Rib-ol-P-Rib-ol-P-3-beta-D-GalNAc-(1->3)-beta-D-GlcNAc-(1->4)-(O-6-P-alpha-D-Man)]-Thr-[protein] + UDP-alpha-D-glucuronate = 3-O-[beta-D-GlcA-(1->3)-beta-D-Xyl-(1->4)-Rib-ol-P-Rib-ol-P-3-beta-D-GalNAc-(1->3)-beta-D-GlcNAc-(1->4)-(O-6-P-alpha-D-Man)]-Thr-[protein] + UDP + H(+) [RHEA:46860]
Member. Genes: ENSJJAG00000018179.1 (A0A8C5KV28)
  a ganglioside GM1 + GDP-beta-L-fucose = a ganglioside Fuc-GM1 + GDP + H(+) [RHEA:48292]
Member: type 2 galactoside alpha-(1,2)-fucosyltransferase (EC 2.4.1.344); type 1 galactoside alpha-(1,2)-fucosyltransferase (EC 2.4.1.69). Genes: Fut2 (A0A8C5KE08)
  a ganglioside GM1 + GDP-beta-L-fucose = a ganglioside Fuc-GM1 + GDP + H(+) [RHEA:48292]
  a ganglioside GA1 + GDP-beta-L-fucose = a ganglioside Fuc-GA1 + GDP + H(+) [RHEA:48320]
  beta-D-galactosyl-(1->3)-N-acetyl-D-galactosamine + GDP-beta-L-fucose = alpha-L-fucosyl-(1->2)-beta-D-galactosyl-(1->3)-N-acetyl-D-galactosamine + GDP + H(+) [RHEA:62964]
  a neolactoside nLc4Cer(d18:1(4E)) + GDP-beta-L-fucose = a neolactoside IV(2)-alpha-Fuc-nLc4Cer(d18:1(4E)) + GDP + H(+) [RHEA:48304]
  a beta-D-galactosyl-(1->4)-N-acetyl-beta-D-glucosaminyl derivative + GDP-beta-L-fucose = an alpha-L-Fuc-(1->2)-beta-D-Gal-(1->4)-beta-D-GlcNAc derivative + GDP + H(+) [RHEA:50668]
  a beta-D-Gal-(1->3)-beta-D-GlcNAc-(1->3)-beta-D-Gal-(1->4)-beta-D-Glc-(1<->1')-Cer(d18:1(4E)) + GDP-beta-L-fucose = alpha-L-fucosyl-(1->2)- beta-D-galactosyl-(1->3)-N-acetyl-beta-D-glucosaminyl-(1->3)-beta-D-galactosyl-(1->4)-beta-D-glucosyl-(1<->1')-N-acylsphing-4-enine + GDP + H(+) [RHEA:32175]
  a ganglioside GD1b + GDP-beta-L-fucose = a ganglioside Fuc-GD1b + GDP + H(+) [RHEA:48324]
  a globoside GalGb4Cer (d18:1(4E)) + GDP-beta-L-fucose = a globoside Globo-H (d18:1(4E)) + GDP + H(+) [RHEA:42044]
  a lactoside III(4)-a-Fuc-Lc4Cer + GDP-beta-L-fucose = a lactoside IV(2),III(4)-a-[Fuc]2-Lc4Cer + GDP + H(+) [RHEA:62616]
  a ganglioside GM1 (d18:1(4E)) + GDP-beta-L-fucose = a ganglioside Fuc-GM1 (d18:1(4E)) + GDP + H(+) [RHEA:42040]
  a neolactoside nLc4Cer + GDP-beta-L-fucose = a neolactoside IV(2)-alpha-Fuc-nLc4Cer + GDP + H(+) [RHEA:48800]
  a beta-D-galactosyl-(1->3)-N-acetyl-beta-D-glucosaminyl derivative + GDP-beta-L-fucose = an alpha-L-Fuc-(1->2)-beta-D-Gal-(1->3)-beta-D-GlcNAc derivative + GDP + H(+) [RHEA:50664]
  Lc4Cer + GDP-beta-L-fucose = alpha-L-fucosyl-(1->2)-beta-D-galactosyl-(1->3)-N-acetyl-beta-D-glucosaminyl-(1->3)-beta-D-galactosyl-(1->4)-beta-D-glucosyl-(1<->1')-ceramide + GDP + H(+) [RHEA:48792]
Member: polypeptide N-acetylgalactosaminyltransferase (EC 2.4.1.41). Genes: Galnt17 (A0A8C5K332), Galnt5 (A0A8C5K429), Galnt12 (A0A8C5K626), Galnt16 (A0A8C5K9I2), Galnt10 (A0A8C5KDD3), Galnt7 (A0A8C5KPL6), Galnt3 (A0A8C5KQP3), Galnt6 (A0A8C5KUF3), Galnt15 (A0A8C5KZ89), Galnt14 (A0A8C5L6F5), Galntl6 (A0A8C5L754), Galnt9 (A0A8C5LHI9), Galnt11 (A0A8C5LM95), Galnt2 (A0A8C5P612)
  L-threonyl-[protein] + UDP-N-acetyl-alpha-D-galactosamine = a 3-O-[N-acetyl-alpha-D-galactosaminyl]-L-threonyl-[protein] + UDP + H(+) [RHEA:52424]
  L-seryl-[protein] + UDP-N-acetyl-alpha-D-galactosamine = a 3-O-[N-acetyl-alpha-D-galactosaminyl]-L-seryl-[protein] + UDP + H(+) [RHEA:23956]
Member: ditrans,polycis-polyprenyl diphosphate synthase [(2E,6E)-farnesyl diphosphate specific] (EC 2.5.1.87). Genes: Nus1 (A0A8C5KZ44)
  n isopentenyl diphosphate + (2E,6E)-farnesyl diphosphate = a di-trans,poly-cis-polyprenyl diphosphate + n diphosphate [RHEA:53008]
Member: dolichyl-phosphate-mannose--protein mannosyltransferase (EC 2.4.1.109). Genes: Pomt2 (A0A8C5KDA5)
  a di-trans,poly-cis-dolichyl beta-D-mannosyl phosphate + L-threonyl-[protein] = 3-O-(alpha-D-mannosyl)-L-threonyl-[protein] + a di-trans,poly-cis-dolichyl phosphate + H(+) [RHEA:53396]
  a di-trans,poly-cis-dolichyl beta-D-mannosyl phosphate + L-seryl-[protein] = 3-O-(alpha-D-mannosyl)-L-seryl-[protein] + a di-trans,poly-cis-dolichyl phosphate + H(+) [RHEA:17377]
Member. Genes: Pomgnt1 (A0A8C5L5Y6)
  3-O-(alpha-D-mannosyl)-L-threonyl-[protein] + UDP-N-acetyl-alpha-D-glucosamine = 3-O-(N-acetyl-beta-D-glucosaminyl-(1->2)-alpha-D-mannosyl)-L-threonyl-[protein] + UDP + H(+) [RHEA:54128]
Member. Genes: ENSJJAG00000019986.1 (A0A8C5L2Q8)
  an N-acetyl-alpha-neuraminyl-(2->3)-beta-D-galactosyl-(1->4)-N-acetyl-beta-D-glucosaminyl derivative + GDP-beta-L-fucose = an alpha-Neu5Ac-(2->3)-beta-D-Gal-(1->4)-[alpha-L-Fuc-(1->3)]-beta-D-GlcNAc derivative + GDP + H(+) [RHEA:56076]
Member: 4-galactosyl-N-acetylglucosaminide 3-alpha-L-fucosyltransferase (EC 2.4.1.152). Genes: Fut9 (A0A8C5LDQ4)
  an N-acetyl-alpha-neuraminyl-(2->3)-beta-D-galactosyl-(1->4)-N-acetyl-beta-D-glucosaminyl derivative + GDP-beta-L-fucose = an alpha-Neu5Ac-(2->3)-beta-D-Gal-(1->4)-[alpha-L-Fuc-(1->3)]-beta-D-GlcNAc derivative + GDP + H(+) [RHEA:56076]
  a beta-D-galactosyl-(1->4)-N-acetyl-beta-D-glucosaminyl derivative + GDP-beta-L-fucose = a beta-D-galactosyl-(1->4)-[alpha-L-fucosyl-(1->3)]-N-acetyl-beta-D-glucosaminyl derivative + GDP + H(+) [RHEA:14257]
  an alpha-Neu5Ac-(2->3)-beta-D-Gal-(1->4)-beta-D-GlcNAc-(1->3)-beta-D-Gal-(1->4)-beta-D-GlcNAc derivative + GDP-beta-L-fucose = an alpha-Neu5Ac-(2->3)-beta-D-Gal-(1->4)-beta-D-GlcNAc-(1->3)-beta-D-Gal-(1->4)-[alpha-L-Fuc-(1->3)]-beta-D-GlcNAc derivative + GDP + H(+) [RHEA:68044]
  a neolactoside nLc4Cer + GDP-beta-L-fucose = a neolactoside III(3)-alpha-Fuc-nLc4Cer + GDP + H(+) [RHEA:48376]
  alpha-D-galactosyl-(1->3)-beta-D-galactosyl-(1->4)-N-acetyl-beta-D-glucosaminyl-(1->3)-beta-D-galactosyl-(1->4)-beta-D-glucosyl-(1<->1')-ceramide + GDP-beta-L-fucose = a neolactoside IV(3)-alpha-Gal,III(3)-alpha-Fuc-nLc4Cer + GDP + H(+) [RHEA:48380]
  an alpha-L-Fuc-(1->2)-beta-D-Gal-(1->4)-beta-D-GlcNAc derivative + GDP-beta-L-fucose = an alpha-L-Fuc-(1->2)-beta-D-Gal-(1->4)-[alpha-L-Fuc-(1->3)]-beta-D-GlcNAc derivative + GDP + H(+) [RHEA:77191]
  alpha-N-glycoloylneuraminosyl-(2->3)-beta-D-galactosyl-(1->4)-N-acetyl-beta-D-glucosaminyl-(1->3)-beta-D-galactosyl-(1->4)-N-acetyl-beta-D-glucosaminyl-(1->3)-beta-D-galactosyl-(1->4)-beta-D-glucosyl-(1<->1')-ceramide + GDP-beta-L-fucose = alpha-N-glycoloylneuraminosyl-(2->3)-beta-D-galactosyl-(1->4)-N-acetyl-beta-D-glucosaminyl-(1->3)-beta-D-galactosyl-(1->4)-[alpha-L-fucosyl-(1->3)]-N-acetyl-beta-D-glucosaminyl-(1->3)-beta-D-galactosyl-(1->4)-beta-D-glucosyl-(1<->1')-ceramide + GDP + H(+) [RHEA:48388]
  beta-D-Gal-(1->4)-beta-D-GlcNAc-(1->3)-beta-D-Gal-(1->4)-D-Glc + GDP-beta-L-fucose = beta-D-Gal-(1->4)-[alpha-L-Fuc-(1->3)]-beta-D-GlcNAc-(1->3)-beta-D-Gal-(1->4)-D-Glc + GDP + H(+) [RHEA:77187]
Member: 4-galactosyl-N-acetylglucosaminide 3-alpha-L-fucosyltransferase (EC 2.4.1.152). Genes: Fut4 (A0A8C5KM21)
  an N-acetyl-alpha-neuraminyl-(2->3)-beta-D-galactosyl-(1->4)-N-acetyl-beta-D-glucosaminyl derivative + GDP-beta-L-fucose = an alpha-Neu5Ac-(2->3)-beta-D-Gal-(1->4)-[alpha-L-Fuc-(1->3)]-beta-D-GlcNAc derivative + GDP + H(+) [RHEA:56076]
  a beta-D-galactosyl-(1->4)-N-acetyl-beta-D-glucosaminyl derivative + GDP-beta-L-fucose = a beta-D-galactosyl-(1->4)-[alpha-L-fucosyl-(1->3)]-N-acetyl-beta-D-glucosaminyl derivative + GDP + H(+) [RHEA:14257]
  an alpha-Neu5Ac-(2->3)-beta-D-Gal-(1->4)-beta-D-GlcNAc-(1->3)-beta-D-Gal-(1->4)-beta-D-GlcNAc derivative + GDP-beta-L-fucose = an alpha-Neu5Ac-(2->3)-beta-D-Gal-(1->4)-beta-D-GlcNAc-(1->3)-beta-D-Gal-(1->4)-[alpha-L-Fuc-(1->3)]-beta-D-GlcNAc derivative + GDP + H(+) [RHEA:68044]
  an alpha-Neu5Ac-(2->3)-beta-D-Gal-(1->4)-beta-D-GlcNAc6S derivative + GDP-beta-L-fucose = an alpha-Neu5Ac-(2->3)-beta-D-Gal-(1->4)-[alpha-L-Fuc-(1->3)]-beta-D-GlcNAc6S derivative + GDP + H(+) [RHEA:62004]
Member: EGF-domain serine glucosyltransferase (EC 2.4.1.376); EGF-domain serine xylosyltransferase (EC 2.4.2.63). Genes: Poglut3 (A0A8C5K0X9)
  L-seryl-[EGF-like domain protein] + UDP-alpha-D-glucose = 3-O-(beta-D-glucosyl)-L-seryl-[EGF-like domain protein] + UDP + H(+) [RHEA:58116]
  L-seryl-[EGF-like domain protein] + UDP-alpha-D-xylose = 3-O-(beta-D-xylosyl)-L-seryl-[EGF-like domain protein] + UDP + H(+) [RHEA:62016]
Member. Genes: Uggt1 (A0A8C5LDS4)
  N(4)-(alpha-D-Man-(1->2)-alpha-D-Man-(1->2)-alpha-D-Man-(1->3)-[alpha-D-Man-(1->2)-alpha-D-Man-(1->3)-[alpha-D-Man-(1->2)-alpha-D-Man-(1->6)]-alpha-D-Man-(1->6)]-beta-D-Man-(1->4)-beta-D-GlcNAc-(1->4)-beta-D-GlcNAc)-L-asparaginyl-[protein] (N-glucan mannose isomer 9A1,2,3B1,2,3) + UDP-alpha-D-glucose = N(4)-(alpha-D-Glc-(1->3)-alpha-D-Man-(1->2)-alpha-D-Man-(1->2)-alpha-D-Man-(1->3)-[alpha-D-Man-(1->2)-alpha-D-Man-(1->3)-[alpha-D-Man-(1->2)-alpha-D-Man-(1->6)]-alpha-D-Man-(1->6)]-beta-D-Man-(1->4)-beta-D-GlcNAc-(1->4)-beta-D-GlcNAc)-L-asparaginyl-[protein] + UDP + H(+) [RHEA:61304]
Member: EGF-domain serine xylosyltransferase (EC 2.4.2.63); EGF-domain serine glucosyltransferase (EC 2.4.1.376). Genes: Poglut2 (A0A8C5LK84)
  L-seryl-[EGF-like domain protein] + UDP-alpha-D-xylose = 3-O-(beta-D-xylosyl)-L-seryl-[EGF-like domain protein] + UDP + H(+) [RHEA:62016]
  L-seryl-[EGF-like domain protein] + UDP-alpha-D-glucose = 3-O-(beta-D-glucosyl)-L-seryl-[EGF-like domain protein] + UDP + H(+) [RHEA:58116]
Member: peptide-O-fucosyltransferase (EC 2.4.1.221). Genes: Fut11 (A0A8C5KMR2), Pofut2 (A0A8C5KUM4), ENSJJAG00000016336.1 (A0A8C5P0D0)
  L-seryl-[protein] + GDP-beta-L-fucose = 3-O-(alpha-L-fucosyl)-L-seryl-[protein] + GDP + H(+) [RHEA:63644]
  L-threonyl-[protein] + GDP-beta-L-fucose = 3-O-(alpha-L-fucosyl)-L-threonyl-[protein] + GDP + H(+) [RHEA:70491]
Member: peptide-O-fucosyltransferase (EC 2.4.1.221). Genes: Pofut1 (A0A8C5K275)
  L-threonyl-[protein] + GDP-beta-L-fucose = 3-O-(alpha-L-fucosyl)-L-threonyl-[protein] + GDP + H(+) [RHEA:70491]
  L-seryl-[protein] + GDP-beta-L-fucose = 3-O-(alpha-L-fucosyl)-L-seryl-[protein] + GDP + H(+) [RHEA:63644]
Member: polyprenal reductase (EC 1.3.1.94); 3-oxo-5alpha-steroid 4-dehydrogenase (NADP(+)) (EC 1.3.1.22). Genes: ENSJJAG00000015553.1 (A0A8C5KUG5)
  a di-trans,poly-cis-dolichal + NADP(+) = a di-trans,poly-cis-polyprenal + NADPH + H(+) [RHEA:80727]
  a 3-oxo-5alpha-steroid + NADP(+) = a 3-oxo-Delta(4)-steroid + NADPH + H(+) [RHEA:54384]
  androst-4-ene-3,17-dione + NADPH + H(+) = 5alpha-androstan-3,17-dione + NADP(+) [RHEA:50816]
  17beta-hydroxy-5alpha-androstan-3-one + NADP(+) = testosterone + NADPH + H(+) [RHEA:50820]
Other members. Genes: Galnt13 (A0A8C5K8H6), Magt1 (A0A8C5K8Q7), Ostc (A0A8C5K9R7), Dpm3 (A0A8C5KB54), Galnt1 (A0A8C5KBG4), Alg9 (A0A8C5KDK1), Ogt (A0A8C5KEY8), Tmtc3 (A0A8C5KJZ8), Ddost (A0A8C5KLI2), Rpn2 (A0A8C5KTY4), Tmtc2 (A0A8C5KU80), Rpn1 (A0A8C5KU98), Tusc3 (A0A8C5KVF6), Pomt1 (A0A8C5L0H8), Dpm2 (A0A8C5L123), Galnt18 (A0A8C5L987), Poglut1 (A0A8C5LA51), Tmtc1 (A0A8C5LCQ8), Tmtc4 (A0A8C5LI35), Poglut3 (A0A8C5NV92), Alg8 (A0A8C5P1T9)
